# Porphyrin metabolism - Priestia filamentosa
KEGG pathway beo00860
Organism: Priestia filamentosa (Prokaryotes > Bacteria > Bacilli > Priestia)
The steps and any description are KEGG's general ones. This genome's genes are matched to them by orthology.
Class: Metabolism > Metabolism of cofactors and vitamins

## Cobalamin biosynthesis, cobyrinate a,c-diamide => cobalamin (module M00122, complete in this genome)
Step 1: Cob(II)yrinate a,c diamide => Adenosyl cobyrinate a,c diamide. 2 ATP + 2 Cob(II)yrinate a,c diamide + [Reduced NADPH---hemoprotein reductase] <=> 2 Triphosphate + 2 Adenosyl cobyrinate a,c diamide + [Oxidized NADPH---hemoprotein reductase] (R12184, EC 2.5.1.17). Catalysed by cob(I)alamin adenosyltransferase: BEH_16915; cob(I)alamin adenosyltransferase: BEH_20850.
Step 2: Adenosyl cobyrinate a,c diamide => Adenosyl cobyrinate hexaamide. Adenosyl cobyrinate a,c diamide + 4 L-Glutamine + 4 ATP + 4 H2O <=> Adenosyl cobyrinate hexaamide + 4 L-Glutamate + 4 Orthophosphate + 4 ADP (R05225, EC 6.3.5.10). Catalysed by adenosylcobyric acid synthase: BEH_20865.
Step 3: Adenosyl cobyrinate hexaamide => Adenosyl cobinamide. ATP + Adenosyl cobyrinate hexaamide + (R)-1-Aminopropan-2-ol <=> ADP + Orthophosphate + Adenosyl cobinamide (R07302, EC 6.3.1.10). Catalysed by adenosylcobinamide-phosphate synthase: BEH_16945.
Step 4: Adenosyl cobinamide => Adenosyl cobinamide phosphate. Adenosyl cobinamide + ATP <=> Adenosyl cobinamide phosphate + ADP (R05221, EC 2.7.1.156). Catalysed by adenosylcobinamide kinase / adenosylcobinamide-phosphate guanylyltransferase: BEH_16920, BEH_16935. Alternatively: Adenosyl cobinamide + GTP <=> Adenosyl cobinamide phosphate + GDP (R06558, EC 2.7.1.156). Catalysed by adenosylcobinamide kinase / adenosylcobinamide-phosphate guanylyltransferase: BEH_16920, BEH_16935.
* Alternative to steps 3-4: Adenosyl cobyrinate hexaamide => Adenosyl cobinamide phosphate. Adenosyl cobyrinate hexaamide + D-1-Aminopropan-2-ol O-phosphate + ATP <=> Adenosyl cobinamide phosphate + ADP + Orthophosphate (R06529, EC 6.3.1.10). Catalysed by adenosylcobinamide-phosphate synthase: BEH_16945.
Step 5: Adenosyl cobinamide phosphate => Adenosine-GDP-cobinamide. Adenosyl cobinamide phosphate + GTP <=> Adenosine-GDP-cobinamide + Diphosphate (R05222, EC 2.7.7.62). Catalysed by adenosylcobinamide kinase / adenosylcobinamide-phosphate guanylyltransferase: BEH_16920, BEH_16935.
Step 6: New starting compound: Dimethylbenzimidazole => N1-(5-Phospho-alpha-D-ribosyl)-5,6-dimethylbenzimidazole. Nicotinate D-ribonucleotide + Dimethylbenzimidazole <=> Nicotinate + N1-(5-Phospho-alpha-D-ribosyl)-5,6-dimethylbenzimidazole + H+ (R04148, EC 2.4.2.21). Catalysed by nicotinate-nucleotide--dimethylbenzimidazole phosphoribosyltransferase: BEH_03755.
Step 7: N1-(5-Phospho-alpha-D-ribosyl)-5,6-dimethylbenzimidazole => alpha-Ribazole. N1-(5-Phospho-alpha-D-ribosyl)-5,6-dimethylbenzimidazole + H2O <=> alpha-Ribazole + Orthophosphate (R04594, EC 3.1.3.73). Catalysed by alpha-ribazole phosphatase: BEH_16925.
Step 8: Adenosine-GDP-cobinamide + alpha-Ribazole => Cobamide coenzyme. Cobamide coenzyme + GMP <=> Adenosine-GDP-cobinamide + alpha-Ribazole (R05223, EC 2.7.8.26). Catalysed by adenosylcobinamide-GDP ribazoletransferase: BEH_16930.

## Heme biosynthesis, bacteria, glutamyl-tRNA => coproporphyrin III => heme (module M00926, complete in this genome)
Step 1: L-Glutamyl-tRNA(Glu) => (S)-4-Amino-5-oxopentanoate. L-Glutamyl-tRNA(Glu) + NADPH + H+ <=> (S)-4-Amino-5-oxopentanoate + tRNA(Glu) + NADP+ (R04109, EC 1.2.1.70). Catalysed by glutamyl-tRNA reductase: BEH_20715.
Step 2: (S)-4-Amino-5-oxopentanoate => 5-Aminolevulinate. 5-Aminolevulinate <=> (S)-4-Amino-5-oxopentanoate (R02272, EC 5.4.3.8). Catalysed by glutamate-1-semialdehyde 2,1-aminomutase: BEH_02865, BEH_12990, BEH_20690.
Step 3: 5-Aminolevulinate => Porphobilinogen. 2 5-Aminolevulinate <=> Porphobilinogen + 2 H2O (R00036, EC 4.2.1.24). Catalysed by porphobilinogen synthase: BEH_20695.
Step 4: Porphobilinogen => Hydroxymethylbilane. 4 Porphobilinogen + H2O <=> Hydroxymethylbilane + 4 Ammonia (R00084, EC 2.5.1.61). Catalysed by hydroxymethylbilane synthase: BEH_20705.
Step 5: Hydroxymethylbilane => Uroporphyrinogen III. Hydroxymethylbilane <=> Uroporphyrinogen III + H2O (R03165, EC 4.2.1.75). Catalysed by uroporphyrinogen-III synthase: BEH_15130, BEH_20700.
Step 6: Uroporphyrinogen III => Coproporphyrinogen III. Uroporphyrinogen III <=> Coproporphyrinogen III + 4 CO2 (R03197, EC 4.1.1.37). Catalysed by uroporphyrinogen decarboxylase: BEH_03515.
Step 7: Coproporphyrinogen III => Coproporphyrin III. Coproporphyrinogen III + 3 Oxygen <=> Coproporphyrin III + 3 Hydrogen peroxide (R04178, EC 1.3.3.15). Catalysed by protoporphyrinogen/coproporphyrinogen III oxidase: BEH_03525, BEH_09045.
Step 8: Coproporphyrin III => Fe-coproporphyrin III. Fe-coproporphyrin III + 2 H+ <=> Coproporphyrin III + Fe2+ (R11329, EC 4.99.1.9). Catalysed by protoporphyrin/coproporphyrin ferrochelatase: BEH_03520.
Step 9: Fe-coproporphyrin III => Heme. Fe-coproporphyrin III + 2 Hydrogen peroxide <=> Heme + 2 CO2 + 4 H2O (R11522, EC 1.3.98.5). Catalysed by hydrogen peroxide-dependent heme synthase: BEH_23695.

## Siroheme biosynthesis, glutamyl-tRNA => siroheme (module M00846, complete in this genome)
Step 1: L-Glutamyl-tRNA(Glu) => (S)-4-Amino-5-oxopentanoate. Reaction R04109 (BEH_20715), as in step 1 of module M00926.
Step 2: (S)-4-Amino-5-oxopentanoate => 5-Aminolevulinate. Reaction R02272 (BEH_02865, BEH_12990, BEH_20690), as in step 2 of module M00926.
Step 3: 5-Aminolevulinate => Porphobilinogen. Reaction R00036 (BEH_20695), as in step 3 of module M00926.
Step 4: Porphobilinogen => Hydroxymethylbilane. Reaction R00084 (BEH_20705), as in step 4 of module M00926.
Step 5: Hydroxymethylbilane => Uroporphyrinogen III. Reaction R03165 (BEH_15130, BEH_20700), as in step 5 of module M00926.
Step 6: Uroporphyrinogen III => Precorrin 2. 2 S-Adenosyl-L-methionine + Uroporphyrinogen III <=> 2 S-Adenosyl-L-homocysteine + Precorrin 2 (R03194, EC 2.1.1.107). Catalysed by uroporphyrin-III C-methyltransferase: BEH_20860, BEH_22025.
Step 7: Precorrin 2 => Sirohydrochlorin. Precorrin 2 + NAD+ <=> Sirohydrochlorin + NADH + H+ (R03947, EC 1.3.1.76). Catalysed by precorrin-2 dehydrogenase: BEH_22015.
Step 8: Sirohydrochlorin => Siroheme. Siroheme + 2 H+ <=> Fe2+ + Sirohydrochlorin (R02864, EC 4.99.1.4). Catalysed by sirohydrochlorin ferrochelatase: BEH_22020.

## Cobalamin biosynthesis, anaerobic, uroporphyrinogen III => sirohydrochlorin => cobyrinate a,c-diamide (module M00924, partly present)
Step 1: Uroporphyrinogen III => Precorrin 2. Reaction R03194 (BEH_20860, BEH_22025), as in step 6 of module M00846.
Step 2: Precorrin 2 => Sirohydrochlorin. Reaction R03947 (BEH_22015), as in step 7 of module M00846.
Step 3: Sirohydrochlorin => Cobalt-sirohydrochlorin. Sirohydrochlorin + Cobalt ion <=> Cobalt-sirohydrochlorin + 2 H+ (R05807, EC 4.99.1.3). Catalysed by sirohydrochlorin cobaltochelatase: BEH_20910.
Step 4: Cobalt-sirohydrochlorin => Cobalt-factor III. Cobalt-sirohydrochlorin + S-Adenosyl-L-methionine <=> Cobalt-factor III + S-Adenosyl-L-homocysteine (R05808, EC 2.1.1.151). Catalysed by precorrin-2/cobalt-factor-2 C20-methyltransferase: BEH_20885.
Step 5: Cobalt-factor III => Cobalt-precorrin 4. S-Adenosyl-L-methionine + Cobalt-factor III + Reduced acceptor <=> S-Adenosyl-L-homocysteine + Cobalt-precorrin 4 + Acceptor (R11580, EC 2.1.1.272). Catalysed by cobalt-factor III methyltransferase: BEH_20915.
Step 6: Cobalt-precorrin 4 => Cobalt-precorrin 5A. Cobalt-precorrin 4 + S-Adenosyl-L-methionine <=> Cobalt-precorrin 5A + S-Adenosyl-L-homocysteine (R05810, EC 2.1.1.271). Catalysed by precorrin-4/cobalt-precorrin-4 C11-methyltransferase: BEH_20880.
Step 7: Cobalt-precorrin 5A => Cobalt-precorrin 5B. Cobalt-precorrin 5A + H2O <=> Cobalt-precorrin 5B + Acetaldehyde (R07772, EC 3.7.1.12). Catalysed by cobalt-precorrin 5A hydrolase: BEH_20875.
Step 8: Cobalt-precorrin 5B => Cobalt-precorrin 6. Reaction R07773. No gene is listed for this step.
Step 9: Cobalt-precorrin 6 => Cobalt-dihydro-precorrin 6. Cobalt-precorrin 6 + NADH + H+ <=> Cobalt-dihydro-precorrin 6 + NAD+ (R05812, EC 1.3.1.106). Catalysed by precorrin-6A/cobalt-precorrin-6A reductase: BEH_20905.
Step 10: Cobalt-dihydro-precorrin 6 => Cobalt-precorrin 7. Cobalt-dihydro-precorrin 6 + S-Adenosyl-L-methionine <=> Cobalt-precorrin 7 + S-Adenosyl-L-homocysteine + CO2 (R07774, EC 2.1.1.196). Catalysed by precorrin-6B C5,15-methyltransferase / cobalt-precorrin-6B C5,C15-methyltransferase: BEH_20890.
Step 11: Cobalt-precorrin 7 => Cobalt-precorrin 8. Cobalt-precorrin 7 + S-Adenosyl-L-methionine <=> Cobalt-precorrin 8 + S-Adenosyl-L-homocysteine (R07775, EC 2.1.1.289). Catalysed by precorrin-6B C5,15-methyltransferase / cobalt-precorrin-6B C5,C15-methyltransferase: BEH_20890.
Step 12: Cobalt-precorrin 8 <=> Cobyrinate (R05814, EC 5.4.99.60). Catalysed by precorrin-8X/cobalt-precorrin-8 methylmutase: BEH_20900.
Step 13: Cobyrinate => Cob(II)yrinate a,c diamide. Cobyrinate + 2 L-Glutamine + 2 ATP + 2 H2O <=> Cob(II)yrinate a,c diamide + 2 L-Glutamate + 2 ADP + 2 Orthophosphate (R05815, EC 6.3.5.11). Catalysed by cobyrinic acid a,c-diamide synthase: BEH_20870.

## Heme biosynthesis, plants and bacteria, glutamate => heme (module M00121, partly present)
Step 1: L-Glutamate => L-Glutamyl-tRNA(Glu). Reaction R05578. No gene is listed for this step.
Step 2: L-Glutamyl-tRNA(Glu) => (S)-4-Amino-5-oxopentanoate. Reaction R04109 (BEH_20715), as in step 1 of module M00926.
Step 3: (S)-4-Amino-5-oxopentanoate => 5-Aminolevulinate. Reaction R02272 (BEH_02865, BEH_12990, BEH_20690), as in step 2 of module M00926.
Step 4: 5-Aminolevulinate => Porphobilinogen. Reaction R00036 (BEH_20695), as in step 3 of module M00926.
Step 5: Porphobilinogen => Hydroxymethylbilane. Reaction R00084 (BEH_20705), as in step 4 of module M00926.
Step 6: Hydroxymethylbilane => Uroporphyrinogen III. Reaction R03165 (BEH_15130, BEH_20700), as in step 5 of module M00926.
Step 7: Uroporphyrinogen III => Coproporphyrinogen III. Reaction R03197 (BEH_03515), as in step 6 of module M00926.
Step 8: Coproporphyrinogen III => Protoporphyrinogen IX. Coproporphyrinogen III + 2 S-Adenosyl-L-methionine <=> Protoporphyrinogen IX + 2 CO2 + 2 L-Methionine + 2 5'-Deoxyadenosine (R06895, EC 1.3.98.3). Catalysed by oxygen-independent coproporphyrinogen III oxidase: BEH_03415, BEH_20155.
Step 9: Protoporphyrinogen IX => Protoporphyrin. Protoporphyrinogen IX + 3 Oxygen <=> Protoporphyrin + 3 Hydrogen peroxide (R03222, EC 1.3.3.4). Catalysed by protoporphyrinogen/coproporphyrinogen III oxidase: BEH_03525, BEH_09045.
Step 10: Protoporphyrin => Heme. Protoporphyrin + Fe2+ <=> Heme + 2 H+ (R00310, EC 4.98.1.1). Catalysed by protoporphyrin/coproporphyrin ferrochelatase: BEH_03520.

## Cobalamin biosynthesis, aerobic, uroporphyrinogen III => precorrin 2 => cobyrinate a,c-diamide (module M00925, partly present)
Step 1: Uroporphyrinogen III => Precorrin 2. Reaction R03194 (BEH_20860, BEH_22025), as in step 6 of module M00846.
Step 2: Precorrin 2 => Precorrin 3A. S-Adenosyl-L-methionine + Precorrin 2 <=> S-Adenosyl-L-homocysteine + Precorrin 3A + H+ (R03948, EC 2.1.1.130). Catalysed by precorrin-2/cobalt-factor-2 C20-methyltransferase: BEH_20885.
Step 3: Precorrin 3A => Precorrin 3B. Reaction R05217. No gene is listed for this step.
Step 4: Precorrin 3B => Precorrin 4. Reaction R05180. No gene is listed for this step.
Step 5: Precorrin 4 => Precorrin 5. S-Adenosyl-L-methionine + Precorrin 4 <=> S-Adenosyl-L-homocysteine + Precorrin 5 (R05181, EC 2.1.1.133). Catalysed by precorrin-4/cobalt-precorrin-4 C11-methyltransferase: BEH_20880.
Step 6: Precorrin 5 => Precorrin 6X. Reaction R05219. No gene is listed for this step.
Step 7: Precorrin 6X => Precorrin 6Y. Precorrin 6Y + NADP+ <=> Precorrin 6X + NADPH + H+ (R05150, EC 1.3.1.54). Catalysed by precorrin-6A/cobalt-precorrin-6A reductase: BEH_20905.
Step 8: Precorrin 6Y => Precorrin 8X. 2 S-Adenosyl-L-methionine + Precorrin 6Y <=> 2 S-Adenosyl-L-homocysteine + Precorrin 8X + CO2 (R05149, EC 2.1.1.132). Catalysed by precorrin-6B C5,15-methyltransferase / cobalt-precorrin-6B C5,C15-methyltransferase: BEH_20890.
Step 9: Precorrin 8X <=> Hydrogenobyrinate (R05177, EC 5.4.99.61). Catalysed by precorrin-8X/cobalt-precorrin-8 methylmutase: BEH_20900.
Step 10: Hydrogenobyrinate => Hydrogenobyrinate a,c diamide. Hydrogenobyrinate + 2 L-Glutamine + 2 ATP + 2 H2O <=> Hydrogenobyrinate a,c diamide + 2 Orthophosphate + 2 L-Glutamate + 2 ADP (R05224, EC 6.3.5.9). Catalysed by cobyrinic acid a,c-diamide synthase: BEH_20870.
Step 11: Hydrogenobyrinate a,c diamide => Cob(II)yrinate a,c diamide. Reaction R05227. No gene is listed for this step.

## Further reactions
* Cob(I)yrinate a,c diamide => Adenosyl cobyrinate a,c diamide. Cob(I)yrinate a,c diamide + ATP <=> Adenosyl cobyrinate a,c diamide + Triphosphate (R05220, EC 2.5.1.17). Catalysed by cob(I)alamin adenosyltransferase: BEH_16915; cob(I)alamin adenosyltransferase: BEH_20850.
* Uroporphyrinogen I => Coproporphyrinogen I. Uroporphyrinogen I <=> Coproporphyrinogen I + 4 CO2 (R04972, EC 4.1.1.37). Catalysed by uroporphyrinogen decarboxylase: BEH_03515.
* Heme => Heme O. Heme + H2O + trans,trans-Farnesyl diphosphate <=> Heme O + Diphosphate (R07411, EC 2.5.1.141). Catalysed by heme o synthase: BEH_01230, BEH_05340.
* Heme O => Heme A. Heme O + H2O + 2 Acceptor <=> Heme A + 2 Reduced acceptor (R07412, EC 1.17.99.9). Catalysed by heme a synthase: BEH_05335.
* Cob(I)alamin => Cobamide coenzyme. ATP + Cob(I)alamin <=> Triphosphate + Cobamide coenzyme (R01492, EC 2.5.1.17). Catalysed by cob(I)alamin adenosyltransferase: BEH_16915; cob(I)alamin adenosyltransferase: BEH_20850.
* L-Threonine O-3-phosphate => D-1-Aminopropan-2-ol O-phosphate. L-Threonine O-3-phosphate <=> D-1-Aminopropan-2-ol O-phosphate + CO2 (R06530, EC 4.1.1.81). Catalysed by threonine-phosphate decarboxylase: BEH_16940.
* Cobinamide => Adenosyl cobinamide. ATP + Cobinamide <=> Triphosphate + Adenosyl cobinamide (R07268, EC 2.5.1.17). Catalysed by cob(I)alamin adenosyltransferase: BEH_16915; cob(I)alamin adenosyltransferase: BEH_20850.

## Modules complete in this genome
* Cobalamin biosynthesis, cobyrinate a,c-diamide => cobalamin (M00122)
* Siroheme biosynthesis, glutamyl-tRNA => siroheme (M00846)
* Heme biosynthesis, bacteria, glutamyl-tRNA => coproporphyrin III => heme (M00926)
